Organism: Dyella tabacisoli. Proteins placed by automatic annotation (unreviewed entries).

Sub-pathway: glycine from L-threonine
Step 1 of 2: L-threonine 3-dehydrogenase (EC 1.1.1.103). Genes: tdh (DVJ77_02620, A0A369UTY5)
  L-threonine + NAD(+) = (2S)-2-amino-3-oxobutanoate + NADH + H(+) [RHEA:13161]
Step 2 of 2: glycine C-acetyltransferase (EC 2.3.1.29). Genes: kbl (DVJ77_02640, A0A369URV6)
  glycine + acetyl-CoA = (2S)-2-amino-3-oxobutanoate + CoA [RHEA:20736]

Pathway: L-threonine degradation via oxydo-reductase pathway (amino-acid degradation) in Dyella tabacisoli.
